Organism: Perca fluviatilis. Proteins placed by automatic annotation (unreviewed entries).

Sub-pathway: CDP-diacylglycerol from sn-glycerol 3-phosphate
Step 1 of 3: glycerol-3-phosphate 1-O-acyltransferase (EC 2.3.1.15). Genes: PFLUV_G00242910 (A0A6A5E0Q7)
  sn-glycerol 3-phosphate + an acyl-CoA = a 1-acyl-sn-glycero-3-phosphate + CoA [RHEA:15325]
  sn-glycerol 3-phosphate + hexadecanoyl-CoA = 1-hexadecanoyl-sn-glycero-3-phosphate + CoA [RHEA:35723]
  sn-glycerol 3-phosphate + (9Z)-octadecenoyl-CoA = 1-(9Z-octadecenoyl)-sn-glycero-3-phosphate + CoA [RHEA:37199]
  dodecanoyl-CoA + sn-glycerol 3-phosphate = 1-dodecanoyl-sn-glycerol 3-phosphate + CoA [RHEA:35727]
  (9Z,12Z)-octadecadienoyl-CoA + sn-glycerol 3-phosphate = 1-(9Z,12Z)-octadecadienoyl-sn-glycero-3-phosphate + CoA [RHEA:37203]
  sn-glycerol 3-phosphate + octadecanoyl-CoA = 1-octadecanoyl-sn-glycero-3-phosphate + CoA [RHEA:37195]
  1-acyl-sn-glycero-3-phospho-(1'-sn-glycerol) + an acyl-CoA = a 1,2-diacyl-sn-glycero-3-phospho-(1'-sn-glycerol) + CoA [RHEA:33203]
Step 3 of 3: phosphatidate cytidylyltransferase (EC 2.7.7.41). Genes: PFLUV_G00046500 (A0A6A5F9M6)
  a 1,2-diacyl-sn-glycero-3-phosphate + CTP + H(+) = a CDP-1,2-diacyl-sn-glycerol + diphosphate [RHEA:16229]
Step 3 of 3: phosphatidate cytidylyltransferase (EC 2.7.7.41). Genes: PFLUV_G00075030 (A0A6A5FKV6)
  a 1,2-diacyl-sn-glycero-3-phosphate + CTP + H(+) = a CDP-1,2-diacyl-sn-glycerol + diphosphate [RHEA:16229]
  1-hexadecanoyl-2-(5Z,8Z,11Z,14Z-eicosatetraenoyl)-sn-glycero-3-phosphate + CTP + H(+) = 1-hexadecanoyl-2-(5Z,8Z,11Z,14Z-eicosatetraenoyl)-sn-glycero-3-cytidine-5'-diphosphate + diphosphate [RHEA:45652]
  1-octadecanoyl-2-(5Z,8Z,11Z,14Z-eicosatetraenoyl)-sn-glycero-3-phosphate + CTP + H(+) = 1-octadecanoyl-2-(5Z,8Z,11Z,14Z-eicosatetraenoyl)-sn-glycero-3-cytidine-5'-diphosphate + diphosphate [RHEA:45648]
  1-octadecanoyl-2-(9Z-octadecenoyl)-sn-glycero-3-phosphate + CTP + H(+) = 1-octadecanoyl-2-(9Z-octadecenoyl)-sn-glycero-3-cytidine-5'-diphosphate + diphosphate [RHEA:45664]
  1,2-di-(9Z-octadecenoyl)-sn-glycero-3-phosphate + CTP + H(+) = 1,2-di-(9Z-octadecenoyl)-sn-glycero-3-cytidine-5'-diphosphate + diphosphate [RHEA:45676]
  1,2-di-(9Z,12Z-octadecadienoyl)-sn-glycero-3-phosphate + CTP + H(+) = 1,2-di-(9Z,12Z-octadecadienoyl)-sn-glycero-3-cytidine-5'-diphosphate + diphosphate [RHEA:45672]
  1-octadecanoyl-2-(4Z,7Z,10Z,13Z,16Z,19Z-docosahexaenoyl)-sn-glycero-3-phosphate + CTP + H(+) = 1-octadecanoyl-2-(4Z,7Z,10Z,13Z,16Z,19Z-docosahexaenoyl)-sn-glycero-3-cytidine-5'-diphosphate + diphosphate [RHEA:45668]
  1-octadecanoyl-2-(9Z,12Z-octadecadienoyl)-sn-glycero-3-phosphate + CTP + H(+) = 1-octadecanoyl-2-(9Z,12Z-octadecadienoyl)-sn-glycero-3-cytidine-5'-diphosphate + diphosphate [RHEA:45660]
  1,2-di-(5Z,8Z,11Z,14Z)-eicosatetraenoyl-sn-glycero-3-phosphate + CTP + H(+) = 1,2-di-(5Z,8Z,11Z,14Z-eicosatetraenoyl)-sn-glycero-3-cytidine-5'-diphosphate + diphosphate [RHEA:45656]
Step 3 of 3: phosphatidate cytidylyltransferase (EC 2.7.7.41). Genes: PFLUV_G00066630 (A0A6A5FBF3)
  a 1,2-diacyl-sn-glycero-3-phosphate + CTP + H(+) = a CDP-1,2-diacyl-sn-glycerol + diphosphate [RHEA:16229]
  1,2-di-(5Z,8Z,11Z,14Z)-eicosatetraenoyl-sn-glycero-3-phosphate + CTP + H(+) = 1,2-di-(5Z,8Z,11Z,14Z-eicosatetraenoyl)-sn-glycero-3-cytidine-5'-diphosphate + diphosphate [RHEA:45656]
  1-octadecanoyl-2-(4Z,7Z,10Z,13Z,16Z,19Z-docosahexaenoyl)-sn-glycero-3-phosphate + CTP + H(+) = 1-octadecanoyl-2-(4Z,7Z,10Z,13Z,16Z,19Z-docosahexaenoyl)-sn-glycero-3-cytidine-5'-diphosphate + diphosphate [RHEA:45668]
  1-octadecanoyl-2-(9Z-octadecenoyl)-sn-glycero-3-phosphate + CTP + H(+) = 1-octadecanoyl-2-(9Z-octadecenoyl)-sn-glycero-3-cytidine-5'-diphosphate + diphosphate [RHEA:45664]
  1-hexadecanoyl-2-(5Z,8Z,11Z,14Z-eicosatetraenoyl)-sn-glycero-3-phosphate + CTP + H(+) = 1-hexadecanoyl-2-(5Z,8Z,11Z,14Z-eicosatetraenoyl)-sn-glycero-3-cytidine-5'-diphosphate + diphosphate [RHEA:45652]
  1,2-di-(9Z,12Z-octadecadienoyl)-sn-glycero-3-phosphate + CTP + H(+) = 1,2-di-(9Z,12Z-octadecadienoyl)-sn-glycero-3-cytidine-5'-diphosphate + diphosphate [RHEA:45672]
  1,2-di-(9Z-octadecenoyl)-sn-glycero-3-phosphate + CTP + H(+) = 1,2-di-(9Z-octadecenoyl)-sn-glycero-3-cytidine-5'-diphosphate + diphosphate [RHEA:45676]
  1-octadecanoyl-2-(5Z,8Z,11Z,14Z-eicosatetraenoyl)-sn-glycero-3-phosphate + CTP + H(+) = 1-octadecanoyl-2-(5Z,8Z,11Z,14Z-eicosatetraenoyl)-sn-glycero-3-cytidine-5'-diphosphate + diphosphate [RHEA:45648]
  1-octadecanoyl-2-(9Z,12Z-octadecadienoyl)-sn-glycero-3-phosphate + CTP + H(+) = 1-octadecanoyl-2-(9Z,12Z-octadecadienoyl)-sn-glycero-3-cytidine-5'-diphosphate + diphosphate [RHEA:45660]

Pathway: CDP-diacylglycerol biosynthesis (phospholipid metabolism) in Perca fluviatilis.
